Cellular respiration > oxidative phosphorylation > cytochrome c reductase complex > component QCR9
Davidia involucrata, MapMan bin assignment (PLAZA 5.0)

Identifier: 2.4.3.8
Parent bin: Cellular respiration > oxidative phosphorylation > cytochrome c reductase complex

Genes assigned to this bin (3):
- Dinv42555
- Dinv33579
- Dinv29482
